Pathway: Fatty acid biosynthesis - Desulfobacca acetoxidans
KEGG pathway dao00061
Organism: Desulfobacca acetoxidans (Prokaryotes > Bacteria > Thermodesulfobacteriota > Desulfobacca)
Genes are placed on KEGG's reference pathway by orthology. The organism may not use every step.
Only part of this genome's gene assignments is listed here.
Class: Metabolism > Lipid metabolism

Fatty acid biosynthesis, initiation (module M00082, partly present)
1. Acetyl-CoA <=> Malonyl-CoA. Reaction R00742.
2. Malonyl-CoA => Malonyl-[acyl-carrier protein]. Malonyl-CoA + Acyl-carrier protein <=> CoA + Malonyl-[acyl-carrier protein] (R01626, EC 2.3.1.39). Catalysed by [acyl-carrier-protein] S-malonyltransferase: Desac_0016.
3. From the substrate of step 1: Acetyl-CoA => Acetyl-[acyl-carrier protein]. Reaction R01624.
4. Acetyl-[acyl-carrier protein] + Malonyl-[acyl-carrier protein] => Acetoacetyl-[acp]. Acetyl-[acyl-carrier protein] + Malonyl-[acyl-carrier protein] <=> Acetoacetyl-[acp] + CO2 + Acyl-carrier protein (R04355, EC 2.3.1.179). Catalysed by 3-oxoacyl-[acyl-carrier-protein] synthase II: Desac_0445, Desac_0553, Desac_1951.
* Alternative to steps 3-4: Acetyl-CoA + Malonyl-[acyl-carrier protein] => Acetoacetyl-[acp]. Acetyl-CoA + Malonyl-[acyl-carrier protein] <=> Acetoacetyl-[acp] + CoA + CO2 (R10707, EC 2.3.1.180). Catalysed by 3-oxoacyl-[acyl-carrier-protein] synthase III: Desac_2187.

Further reactions
* Acetoacetyl-[acp] <=> (3R)-3-Hydroxybutanoyl-[acyl-carrier protein]. (3R)-3-Hydroxybutanoyl-[acyl-carrier protein] + NADP+ <=> Acetoacetyl-[acp] + NADPH + H+ (R04533, EC 1.1.1.100). Catalysed by 3-oxoacyl-[acyl-carrier protein] reductase: Desac_0551.
* (3R)-3-Hydroxybutanoyl-[acyl-carrier protein] <=> But-2-enoyl-[acyl-carrier protein]. (3R)-3-Hydroxybutanoyl-[acyl-carrier protein] <=> But-2-enoyl-[acyl-carrier protein] + H2O (R04428, EC 4.2.1.59). Catalysed by 3-hydroxyacyl-[acyl-carrier-protein] dehydratase: Desac_2716.
* Butyryl-[acp] + Malonyl-[acyl-carrier protein] => 3-Oxohexanoyl-[acp]. Butyryl-[acp] + Malonyl-[acyl-carrier protein] <=> 3-Oxohexanoyl-[acp] + CO2 + Acyl-carrier protein (R04952, EC 2.3.1.179). Catalysed by 3-oxoacyl-[acyl-carrier-protein] synthase II: Desac_0445, Desac_0553, Desac_1951.
* 3-Oxohexanoyl-[acp] <=> (3R)-3-Hydroxyhexanoyl-[acyl-carrier protein]. (3R)-3-Hydroxyhexanoyl-[acyl-carrier protein] + NADP+ <=> 3-Oxohexanoyl-[acp] + NADPH + H+ (R04953, EC 1.1.1.100). Catalysed by 3-oxoacyl-[acyl-carrier protein] reductase: Desac_0551.
* (3R)-3-Hydroxyhexanoyl-[acyl-carrier protein] <=> trans-Hex-2-enoyl-[acp]. (3R)-3-Hydroxyhexanoyl-[acyl-carrier protein] <=> trans-Hex-2-enoyl-[acp] + H2O (R04954, EC 4.2.1.59). Catalysed by 3-hydroxyacyl-[acyl-carrier-protein] dehydratase: Desac_2716.
* Hexanoyl-[acp] + Malonyl-[acyl-carrier protein] => 3-Oxooctanoyl-[acp]. Hexanoyl-[acp] + Malonyl-[acyl-carrier protein] <=> 3-Oxooctanoyl-[acp] + CO2 + Acyl-carrier protein (R04957, EC 2.3.1.179). Catalysed by 3-oxoacyl-[acyl-carrier-protein] synthase II: Desac_0445, Desac_0553, Desac_1951.
* 3-Oxooctanoyl-[acp] <=> (3R)-3-Hydroxyoctanoyl-[acyl-carrier protein]. (3R)-3-Hydroxyoctanoyl-[acyl-carrier protein] + NADP+ <=> 3-Oxooctanoyl-[acp] + NADPH + H+ (R04536, EC 1.1.1.100). Catalysed by 3-oxoacyl-[acyl-carrier protein] reductase: Desac_0551.
* (3R)-3-Hydroxyoctanoyl-[acyl-carrier protein] <=> trans-Oct-2-enoyl-[acp]. (3R)-3-Hydroxyoctanoyl-[acyl-carrier protein] <=> trans-Oct-2-enoyl-[acp] + H2O (R04537, EC 4.2.1.59). Catalysed by 3-hydroxyacyl-[acyl-carrier-protein] dehydratase: Desac_2716.
* Octanoyl-[acp] + Malonyl-[acyl-carrier protein] => 3-Oxodecanoyl-[acp]. Octanoyl-[acp] + Malonyl-[acyl-carrier protein] <=> 3-Oxodecanoyl-[acp] + CO2 + Acyl-carrier protein (R04960, EC 2.3.1.179). Catalysed by 3-oxoacyl-[acyl-carrier-protein] synthase II: Desac_0445, Desac_0553, Desac_1951.
* 3-Oxodecanoyl-[acp] <=> (3R)-3-Hydroxydecanoyl-[acyl-carrier protein]. (3R)-3-Hydroxydecanoyl-[acyl-carrier protein] + NADP+ <=> 3-Oxodecanoyl-[acp] + NADPH (R04534, EC 1.1.1.100). Catalysed by 3-oxoacyl-[acyl-carrier protein] reductase: Desac_0551.
* (3R)-3-Hydroxydecanoyl-[acyl-carrier protein] <=> trans-Dec-2-enoyl-[acp]. (3R)-3-Hydroxydecanoyl-[acyl-carrier protein] <=> trans-Dec-2-enoyl-[acp] + H2O (R04535, EC 4.2.1.59). Catalysed by 3-hydroxyacyl-[acyl-carrier-protein] dehydratase: Desac_2716.
* Decanoyl-[acp] + Malonyl-[acyl-carrier protein] => 3-Oxododecanoyl-[acp]. Decanoyl-[acp] + Malonyl-[acyl-carrier protein] <=> 3-Oxododecanoyl-[acp] + CO2 + Acyl-carrier protein (R04963, EC 2.3.1.179). Catalysed by 3-oxoacyl-[acyl-carrier-protein] synthase II: Desac_0445, Desac_0553, Desac_1951.
* 3-Oxododecanoyl-[acp] <=> (3R)-3-Hydroxydodecanoyl-[acyl-carrier protein]. (3R)-3-Hydroxydodecanoyl-[acyl-carrier protein] + NADP+ <=> 3-Oxododecanoyl-[acp] + NADPH + H+ (R04964, EC 1.1.1.100). Catalysed by 3-oxoacyl-[acyl-carrier protein] reductase: Desac_0551.
* (3R)-3-Hydroxydodecanoyl-[acyl-carrier protein] <=> trans-Dodec-2-enoyl-[acp]. (3R)-3-Hydroxydodecanoyl-[acyl-carrier protein] <=> trans-Dodec-2-enoyl-[acp] + H2O (R04965, EC 4.2.1.59). Catalysed by 3-hydroxyacyl-[acyl-carrier-protein] dehydratase: Desac_2716.
* Dodecanoyl-[acyl-carrier protein] + Malonyl-[acyl-carrier protein] => 3-Oxotetradecanoyl-[acp]. Dodecanoyl-[acyl-carrier protein] + Malonyl-[acyl-carrier protein] <=> 3-Oxotetradecanoyl-[acp] + CO2 + Acyl-carrier protein (R04726, EC 2.3.1.179). Catalysed by 3-oxoacyl-[acyl-carrier-protein] synthase II: Desac_0445, Desac_0553, Desac_1951.
* 3-Oxotetradecanoyl-[acp] <=> (3R)-3-Hydroxytetradecanoyl-[acyl-carrier protein]. (3R)-3-Hydroxytetradecanoyl-[acyl-carrier protein] + NADP+ <=> 3-Oxotetradecanoyl-[acp] + NADPH + H+ (R04566, EC 1.1.1.100). Catalysed by 3-oxoacyl-[acyl-carrier protein] reductase: Desac_0551.
* (3R)-3-Hydroxytetradecanoyl-[acyl-carrier protein] <=> trans-Tetradec-2-enoyl-[acp]. (3R)-3-Hydroxytetradecanoyl-[acyl-carrier protein] <=> trans-Tetradec-2-enoyl-[acp] + H2O (R04568, EC 4.2.1.59). Catalysed by 3-hydroxyacyl-[acyl-carrier-protein] dehydratase: Desac_2716.
* Tetradecanoyl-[acp] + Malonyl-[acyl-carrier protein] => 3-Oxohexadecanoyl-[acp]. Tetradecanoyl-[acp] + Malonyl-[acyl-carrier protein] <=> 3-Oxohexadecanoyl-[acp] + CO2 + Acyl-carrier protein (R04968, EC 2.3.1.179). Catalysed by 3-oxoacyl-[acyl-carrier-protein] synthase II: Desac_0445, Desac_0553, Desac_1951.
* 3-Oxohexadecanoyl-[acp] <=> (3R)-3-Hydroxypalmitoyl-[acyl-carrier protein]. (3R)-3-Hydroxypalmitoyl-[acyl-carrier protein] + NADP+ <=> 3-Oxohexadecanoyl-[acp] + NADPH + H+ (R04543, EC 1.1.1.100). Catalysed by 3-oxoacyl-[acyl-carrier protein] reductase: Desac_0551.
* (3R)-3-Hydroxypalmitoyl-[acyl-carrier protein] <=> trans-Hexadec-2-enoyl-[acp]. (3R)-3-Hydroxypalmitoyl-[acyl-carrier protein] <=> trans-Hexadec-2-enoyl-[acp] + H2O (R04544, EC 4.2.1.59). Catalysed by 3-hydroxyacyl-[acyl-carrier-protein] dehydratase: Desac_2716.
* Hexadecanoic acid => Palmitoyl-CoA. ATP + Hexadecanoic acid + CoA <=> AMP + Palmitoyl-CoA + Diphosphate (R01280, EC 6.2.1.3). Catalysed by long-chain-fatty-acid---CoA ligase: Desac_0448, Desac_2817.
* Acyl-[acyl-carrier protein] + Malonyl-[acyl-carrier protein] => 3-Oxoacyl-[acyl-carrier protein]. Acyl-[acyl-carrier protein] + Malonyl-[acyl-carrier protein] <=> 3-Oxoacyl-[acyl-carrier protein] + CO2 + Acyl-carrier protein (R02768, EC 2.3.1.179). Catalysed by 3-oxoacyl-[acyl-carrier-protein] synthase II: Desac_0445, Desac_0553, Desac_1951.
* 3-Oxoacyl-[acyl-carrier protein] <=> (3R)-3-Hydroxyacyl-[acyl-carrier protein]. (3R)-3-Hydroxyacyl-[acyl-carrier protein] + NADP+ <=> 3-Oxoacyl-[acyl-carrier protein] + NADPH + H+ (R02767, EC 1.1.1.100). Catalysed by 3-oxoacyl-[acyl-carrier protein] reductase: Desac_0551.
* (3R)-3-Hydroxyacyl-[acyl-carrier protein] <=> trans-2,3-Dehydroacyl-[acyl-carrier protein]. (3R)-3-Hydroxyacyl-[acyl-carrier protein] <=> trans-2,3-Dehydroacyl-[acyl-carrier protein] + H2O (R10208, EC 4.2.1.59). Catalysed by 3-hydroxyacyl-[acyl-carrier-protein] dehydratase: Desac_2716.
* Hexadecanoyl-[acp] + Malonyl-[acyl-carrier protein] => 3-Oxostearoyl-[acp]. Hexadecanoyl-[acp] + Malonyl-[acyl-carrier protein] <=> 3-Oxostearoyl-[acp] + Acyl-carrier protein + CO2 (R07762, EC 2.3.1.179). Catalysed by 3-oxoacyl-[acyl-carrier-protein] synthase II: Desac_0445, Desac_0553, Desac_1951.
* 3-Oxostearoyl-[acp] <=> (3R)-3-Hydroxyoctadecanoyl-[acyl-carrier protein]. 3-Oxostearoyl-[acp] + NADPH + H+ <=> (3R)-3-Hydroxyoctadecanoyl-[acyl-carrier protein] + NADP+ (R07763, EC 1.1.1.100). Catalysed by 3-oxoacyl-[acyl-carrier protein] reductase: Desac_0551.
* (3R)-3-Hydroxyoctadecanoyl-[acyl-carrier protein] <=> (2E)-Octadecenoyl-[acp]. (3R)-3-Hydroxyoctadecanoyl-[acyl-carrier protein] <=> (2E)-Octadecenoyl-[acp] + H2O (R07764, EC 2.3.1.-, 4.2.1.-). Catalysed by 3-hydroxyacyl-[acyl-carrier-protein] dehydratase: Desac_2716.
* Long-chain fatty acid => Long-chain acyl-CoA. ATP + Long-chain fatty acid + CoA <=> AMP + Diphosphate + Long-chain acyl-CoA (R00390, EC 6.2.1.3). Catalysed by long-chain-fatty-acid---CoA ligase: Desac_0448, Desac_2817.

Modules complete in this genome
* beta-Oxidation, acyl-CoA synthesis (M00086)
